Organism: Halosimplex pelagicum. Proteins placed by automatic annotation (unreviewed entries).

Member: GTP cyclohydrolase IV (EC 3.5.4.39). Genes: mptA (HZS54_22605, A0A7D5TIU4)
  GTP + H2O = 7,8-dihydroneopterin 2',3'-cyclic phosphate + formate + diphosphate + H(+) [RHEA:25860]
Member: beta-ribofuranosylphenol 5'-phosphate synthase (EC 2.4.2.54). Genes: HZS54_23815 (A0A7D5PCA2)
  5-phospho-alpha-D-ribose 1-diphosphate + 4-hydroxybenzoate + H(+) = 4-(beta-D-ribofuranosyl)phenol 5'-phosphate + CO2 + diphosphate [RHEA:48556]

Pathway: 5,6,7,8-tetrahydromethanopterin biosynthesis (cofactor biosynthesis) in Halosimplex pelagicum.
